Organism: Dryoscopus gambensis. Proteins placed by automatic annotation (unreviewed entries).

Sub-pathway: FAD from FMN
Step 1 of 1: FAD synthase (EC 2.7.7.2). Genes: Flad1 (DRYGAM_R01559, A0A851E0G6)
  FMN + ATP + H(+) = FAD + diphosphate [RHEA:17237]

Pathway: FAD biosynthesis (cofactor biosynthesis) in Dryoscopus gambensis.
